Pathway: Nitrogen metabolism - Defluviitoga tunisiensis
KEGG pathway dtn00910
Organism: Defluviitoga tunisiensis (Prokaryotes > Bacteria > Thermotogota > Defluviitoga)
The steps and any description are KEGG's general ones. This genome's genes are matched to them by orthology.
Class: Metabolism > Energy metabolism

The biological process of the nitrogen cycle is a complex interplay among different microorganisms catalyzing different reactions, where nitrogen is found in various oxidation states ranging from +5 in nitrate to -3 in ammonia. The core nitrogen cycle involves four reduction pathways and two oxidation pathways. Nitrogen fixation is the process of reducing atmospheric molecular nitrogen to ammonia, a biologically useful reduced form incorporated into amino acids and other vital compounds. The ability of fixing atmospheric nitrogen by the nitrogenase enzyme complex is present in restricted prokaryotes (diazotrophs). The other reduction pathways are assimilatory nitrate reduction and dissimilatory nitrate reduction both for conversion to ammonia, and denitrification. Denitrification is a respiration in which nitrate or nitrite is reduced as a terminal electron acceptor under low oxygen or anoxic conditions, producing gaseous nitrogen compounds (N2, NO and N2O) to the atmosphere. The two oxidation pathways are nitrification and anaerobic ammonium oxidation (anammox). Nitrification is the oxidation of ammonia (NH3) with oxygen into nitrite followed by the oxidation of nitrite into nitrate. The first step is performed by ammonia-oxidizing microorganisms (e.g., Nitrosomonas and Nitrosococcus) and the second step by nitrite-oxidizing microorganisms (e.g., Nitrobacter). Anammox is a biochemical process of oxidizing ammonium (NH4+) into dinitrogen gas (N2) using nitrite as an electron acceptor. It occurs in the anammoxosome, a membrane bound compartment inside the cytoplasm, of anammox bacteria (e.g., Planctomycetes).

Reactions
- Carbamoyl phosphate => Carbamate. ATP + Carbamate <=> ADP + Carbamoyl phosphate (R01395, EC 2.7.2.2). Catalysed by carbamate kinase: cpkA (DTL3_0954).
- L-Glutamate <=> Ammonia. L-Glutamate + NAD+ + H2O <=> 2-Oxoglutarate + Ammonia + NADH + H+ (R00243, EC 1.4.1.3). Catalysed by glutamate dehydrogenase (NAD(P)+): gdhA (DTL3_1478).
- L-Glutamate <=> Ammonia. L-Glutamate + NADP+ + H2O <=> 2-Oxoglutarate + Ammonia + NADPH + H+ (R00248, EC 1.4.1.13, 1.4.1.3). Catalysed by glutamate dehydrogenase (NAD(P)+): gdhA; glutamate synthase (NADPH) small chain: DTL3_1652.
- L-Glutamine => L-Glutamate. 2 L-Glutamate + NADP+ <=> L-Glutamine + 2-Oxoglutarate + NADPH + H+ (R00114, EC 1.4.1.13). Catalysed by glutamate synthase (NADPH) small chain: DTL3_1652.
- CO2 => HCO3-. HCO3- + H+ <=> CO2 + H2O (R10092, EC 4.2.1.1). Catalysed by carbonic anhydrase: DTL3_0495.
- 2-Nitropropane => Nitrite. Ethylnitronate + Oxygen + Reduced FMN <=> Acetaldehyde + Nitrite + FMN + H2O (R00025, EC 1.13.12.16). Catalysed by nitronate monooxygenase: DTL3_0535.

Compounds on the reference map, across all species
Oxygen; CO2; Ammonia; L-Glutamate; Formate; L-Glutamine; Nitrite; Carbamoyl phosphate; Hydroxylamine; Nitrate; HCO3-; Formamide; Nitric oxide; Nitrogen; Nitrile; Nitrous oxide; Cyanate; Carbamate; Hydrazine; Nitroalkane

Related pathways
- Arginine biosynthesis; Alanine, aspartate and glutamate metabolism; Cyanoamino acid metabolism; Glyoxylate and dicarboxylate metabolism; Methane metabolism; Other carbon fixation pathways
